Lipopolysaccharide Biosynthesis / Recycling in Aliiroseovarius crassostreae CV919 312
Subsystem of EMBL GEMs Aliiroseovarius crassostreae CV919 312, a genome-scale metabolic model of Aliiroseovarius crassostreae CV919 312. It holds 11 reactions and 9 genes.
The model file names no subsystems; reactions are grouped by the subsystem or pathway that their identifiers have in BiGG, VMH, KEGG or MetaCyc, so a group may be only a fragment of its pathway.

reaction | equation | compartment | EC | gene rule | PMID
3-deoxy -D-manno-octulosonic -acid 8-phosphate synthase | D-Arabinose 5-phosphate + H2O + Phosphoenolpyruvate -> 3-Deoxy-D-manno-octulosonate 8-phosphate + Phosphate | cytosol | 2.5.1.55 | WP_055188763.1 | -
3-deoxy-manno-octulosonate-8-phosphatase | H2O + 3-Deoxy-D-manno-octulosonate 8-phosphate -> 3-Deoxy-D-manno-2-octulosonate + Phosphate | cytosol | 3.1.3.45 | - | -
3-deoxy-manno-octulosonate cytidylyltransferase | CTP + 3-Deoxy-D-manno-2-octulosonate -> CMP-3-deoxy-D-manno-octulosonate + Diphosphate | cytosol | 2.7.7.38 | WP_055187198.1 | -
3-deoxy-D-manno-octulosonic acid transferase | CMP-3-deoxy-D-manno-octulosonate + 2,3,2'3'-Tetrakis(beta-hydroxymyristoyl)-D-glucosaminyl-1,6-beta-D-glucosamine 1,4'-bisphosphate -> CMP + H+ + KDO-lipid IV(A) | cytosol | 2.4.99.12 | WP_055187213.1 | -
3-deoxy-D-manno-octulosonic acid transferase | CMP-3-deoxy-D-manno-octulosonate + KDO-lipid IV(A) -> CMP + H+ + KDO(2)-lipid IV(A) | cytosol | 2.4.99.13 | WP_055187213.1 | -
UDP-N-acetylglucosamine acyltransferase | (R)-3-Hydroxytetradecanoyl-[acyl-carrier protein] + UDP-N-acetyl-D-glucosamine <-> Acyl carrier protein + UDP-3-O-(3-hydroxytetradecanoyl)-N-acetylglucosamine | cytosol | 2.3.1.129 | WP_055192104.1 or (WP_055192104.1 and K3J57_RS05105) | -
UDP-3-O-acetylglucosamine deacetylase | H2O + UDP-3-O-(3-hydroxytetradecanoyl)-N-acetylglucosamine -> Acetate + UDP-3-O-(3-hydroxytetradecanoyl)-D-glucosamine | cytosol | 3.5.1.108 | WP_055192567.1 | -
UDP-3-O-(3-hydroxymyristoyl)glucosamine acyltransferase | (R)-3-Hydroxytetradecanoyl-[acyl-carrier protein] + UDP-3-O-(3-hydroxytetradecanoyl)-D-glucosamine -> Acyl carrier protein + H+ + UDP-2,3-bis(3-hydroxytetradecanoyl)glucosamine | cytosol | 2.3.1.191 | WP_055192034.1 | -
Lipid A disaccaride synthase | 2,3-Bis(3-hydroxytetradecanoyl)-beta-D-glucosaminyl 1-phosphate + UDP-2,3-bis(3-hydroxytetradecanoyl)glucosamine -> H+ + Lipid A Disaccharide + UDP | cytosol | 2.4.1.182 | WP_055192108.1 | -
Tetraacyldisaccharide 4'kinase | ATP + Lipid A Disaccharide -> ADP + H+ + 2,3,2'3'-Tetrakis(beta-hydroxymyristoyl)-D-glucosaminyl-1,6-beta-D-glucosamine 1,4'-bisphosphate | cytosol | 2.7.1.130 | WP_055187214.1 | -
UDP-sugar hydrolase | H2O + UDP-2,3-bis(3-hydroxytetradecanoyl)glucosamine -> 2 H+ + 2,3-Bis(3-hydroxytetradecanoyl)-beta-D-glucosaminyl 1-phosphate + UMP | cytosol | 3.6.1.54 | - | -